MapMan bin: Coenzyme metabolism > tetrahydrofolate metabolism > tetrahydrofolate (THF) interconversions > 5,10-methenyl-THF synthetase
Species: Manihot esculenta
Database: MapMan bin assignment (MapMan store resource 540)
Identifier: 7.5.7.3
Parent bin: Coenzyme metabolism > tetrahydrofolate metabolism > tetrahydrofolate (THF) interconversions

Genes assigned to this bin (1):
- LOC110605801 (5-formyltetrahydrofolate cyclo-ligase-like protein COG0212)
